A KEGG organism pathway
Organism: Bacillus weihaiensis (Prokaryotes > Bacteria > Bacilli > Bacillus)
The steps and any description are KEGG's general ones. This genome's genes are matched to them by orthology.

## Reaction sequence 1
(1) Acetyl-CoA + Oxaloacetate <=> Citrate. Citrate + CoA <=> Acetyl-CoA + H2O + Oxaloacetate (R00351, EC 2.3.3.1, 2.3.3.5). Catalysed by citrate synthase: A9C19_04770.
(2) Citrate <=> cis-Aconitate. Citrate <=> cis-Aconitate + H2O (R01325, EC 4.2.1.3). Catalysed by aconitate hydratase: A9C19_10280.
(3) cis-Aconitate <=> Isocitrate. Isocitrate <=> cis-Aconitate + H2O (R01900, EC 4.2.1.3). Catalysed by aconitate hydratase: A9C19_10280.
(4) Isocitrate => Glyoxylate. Isocitrate <=> Succinate + Glyoxylate (R00479, EC 4.1.3.1). Catalysed by isocitrate/methylisocitrate lyase: A9C19_15285.
(5) Acetyl-CoA + Glyoxylate <=> (S)-Malate. (S)-Malate + CoA <=> Acetyl-CoA + H2O + Glyoxylate (R00472, EC 2.3.3.9). Catalysed by malate synthase: A9C19_15290.
(6) (S)-Malate <=> Oxaloacetate. (S)-Malate + NAD+ <=> Oxaloacetate + NADH + H+ (R00342, EC 1.1.1.37). Catalysed by malate dehydrogenase: A9C19_04780.

## Reaction sequence 2
(1) Propanoyl-CoA => (S)-Methylmalonyl-CoA. ATP + Propanoyl-CoA + HCO3- <=> ADP + Orthophosphate + (S)-Methylmalonyl-CoA (R01859, EC 6.4.1.3). Catalysed by propionyl-CoA carboxylase beta subunit: A9C19_06835.
(2) (S)-Methylmalonyl-CoA => (R)-Methylmalonyl-CoA. (R)-Methylmalonyl-CoA <=> (S)-Methylmalonyl-CoA (R02765, EC 5.1.99.1). Catalysed by methylmalonyl-CoA/ethylmalonyl-CoA epimerase: A9C19_08750, A9C19_06830.
(3) (R)-Methylmalonyl-CoA <=> Succinyl-CoA (R00833, EC 5.4.99.2). Catalysed by methylmalonyl-CoA mutase: A9C19_06785, A9C19_06790.

## Further reactions
* Acetyl-CoA => Acetoacetyl-CoA. 2 Acetyl-CoA <=> CoA + Acetoacetyl-CoA (R00238, EC 2.3.1.9). Catalysed by acetyl-CoA C-acetyltransferase: A9C19_00455, A9C19_15235.
* (R)-3-Hydroxybutanoyl-CoA => Crotonoyl-CoA. (R)-3-Hydroxybutanoyl-CoA <=> Crotonoyl-CoA + H2O (R03027, EC 4.2.1.55). Catalysed by 3-hydroxybutyryl-CoA dehydratase: A9C19_04785.
* (2S)-Ethylmalonyl-CoA <=> (2R)-Ethylmalonyl-CoA (R09979, EC 5.1.99.1). Catalysed by methylmalonyl-CoA/ethylmalonyl-CoA epimerase: A9C19_08750, A9C19_06830.
* Hydrogen peroxide => Oxygen. 2 Hydrogen peroxide <=> Oxygen + 2 H2O (R00009, EC 1.11.1.6). Catalysed by catalase: A9C19_15965, A9C19_20425.
* Glycine => L-Serine. 5,10-Methylenetetrahydrofolate + Glycine + H2O <=> Tetrahydrofolate + L-Serine (R00945, EC 2.1.2.1). Catalysed by glycine hydroxymethyltransferase: A9C19_00695.
* Hydroxypyruvate => D-Glycerate. D-Glycerate + NAD+ <=> Hydroxypyruvate + NADH + H+ (R01388, EC 1.1.1.26). Catalysed by glyoxylate reductase: A9C19_02990.
* Glycine => Ammonia. Glycine + Tetrahydrofolate + NAD+ <=> 5,10-Methylenetetrahydrofolate + Ammonia + CO2 + NADH + H+ (R01221, EC 1.4.1.27). Catalysed by glycine cleavage system P protein (glycine dehydrogenase) subunit 1: A9C19_06465; glycine cleavage system P protein (glycine dehydrogenase) subunit 2: A9C19_06470; dihydrolipoyl dehydrogenase: A9C19_11990, A9C19_06760; glycine cleavage system T protein (aminomethyltransferase): A9C19_06460; glycine cleavage system H protein: A9C19_02805.
* Glycolate <=> Glyoxylate. Glycolate + NAD+ <=> Glyoxylate + NADH + H+ (R00717, EC 1.1.1.26). Catalysed by glyoxylate reductase: A9C19_02990.
* L-Glutamate => L-Glutamine. ATP + L-Glutamate + Ammonia <=> ADP + Orthophosphate + L-Glutamine (R00253, EC 6.3.1.2). Catalysed by glutamine synthetase: A9C19_10315, A9C19_10540.
* D-Glycerate => 2-Phospho-D-glycerate. D-Glycerate + ATP <=> 2-Phospho-D-glycerate + ADP (R08572, EC 2.7.1.165). Catalysed by glycerate 2-kinase: A9C19_14235.
* Acetate => Acetyl-CoA. ATP + Acetate + CoA <=> AMP + Diphosphate + Acetyl-CoA (R00235, EC 6.2.1.1). Catalysed by acetyl-CoA synthetase: A9C19_04530, A9C19_04590.
* 4-Hydroxy-2-oxoglutarate <=> Pyruvate + Glyoxylate (R00470, EC 4.1.3.42). Catalysed by 2-dehydro-3-deoxyphosphogluconate aldolase / (4S)-4-hydroxy-2-oxoglutarate aldolase: A9C19_02370.
* N-Formylderivatives => Formate. 10-Formyltetrahydrofolate + H2O <=> Formate + Tetrahydrofolate (R00944, EC 3.5.1.10). Catalysed by formyltetrahydrofolate deformylase: A9C19_00145.
* N-Formylderivatives => Formate. L-Formylkynurenine + H2O <=> Formate + L-Kynurenine (R01959, EC 3.5.1.9). Catalysed by arylformamidase: A9C19_17760.

## Compounds on the reference map, across all species
Oxygen; CO2; Ammonia; Pyruvate; Acetyl-CoA; L-Glutamate; 2-Oxoglutarate; Hydrogen peroxide; Acetate; Oxaloacetate; Glycine; Succinate; Glyoxylate; Formate; L-Glutamine; L-Serine; Succinyl-CoA; Propanoyl-CoA; Glycerone phosphate; Butanoyl-CoA; (S)-Malate; Citrate; Glycolate; Hydroxypyruvate; 3-Phospho-D-glycerate; Oxalate; D-Glycerate; Glycolaldehyde; Isocitrate; Oxalyl-CoA; Acetoacetyl-CoA; cis-Aconitate; meso-Tartaric acid; 2-Phospho-D-glycerate; (S)-Methylmalonyl-CoA; Formyl-CoA; Crotonoyl-CoA; Pentanoyl-CoA; (R,R)-Tartaric acid; Dihydroxyfumarate; 2-Phosphoglycolate; 4-Hydroxy-2-oxoglutarate; 2-Hydroxy-3-oxopropanoate; D-Ribulose 1,5-bisphosphate; (R)-Methylmalonyl-CoA; Ethylene glycol; Mesaconate; 3-Ethylmalate; 3-Oxalomalate; 3-Propylmalate; Formyl phosphate; 2-Hydroxy-3-oxoadipate; 2-Hydroxy-3-oxosuccinate; trans-2,3-Epoxysuccinate; (R)-3-Hydroxybutanoyl-CoA; L-threo-3-Methylaspartate; L-Malyl-CoA; L-erythro-3-Methylmalyl-CoA; 2-Methylfumaryl-CoA; N-Formylderivatives; (2S)-Ethylmalonyl-CoA; (2S)-Methylsuccinyl-CoA; (2R)-Ethylmalonyl-CoA; D-Ribulose 1-phosphate

Name of this pathway: Glyoxylate and dicarboxylate metabolism - Bacillus weihaiensis
KEGG pathway bwh00630
Class: Metabolism > Carbohydrate metabolism

## Modules complete in this genome
* Glyoxylate cycle (M00012)
* Glycine cleavage system (M00621)

## Related pathways
* Glycolysis / Gluconeogenesis; Citrate cycle (TCA cycle); Pentose phosphate pathway; Ascorbate and aldarate metabolism; Fatty acid degradation; Purine metabolism; Alanine, aspartate and glutamate metabolism; Glycine, serine and threonine metabolism; Pyruvate metabolism; Vitamin B6 metabolism; Nitrogen metabolism
